# Exopolysaccharide biosynthesis - Legionella adelaidensis
KEGG pathway ladl00543
Organism: Legionella adelaidensis (Prokaryotes > Bacteria > other Gammaproteobacteria > Legionella)
Genes are placed on KEGG's reference pathway by orthology. The organism may not use every step.
Class: Metabolism > Glycan biosynthesis and metabolism

Extracellular polysaccharides or exopolysaccharides (EPS) are diverse macromolecules synthesized by microorganisms and secreted into the surrounding environment. Major parts of biofilms for bacterial communities are formed by exopolysaccharides, such as colonic acid, alginate, Psl polysaccharide, poly-N-acetyl-glucosamine and vibrio polysaccharide. Other examples of EPSs include amylovoran and stewartan in plant-pathogenic bacteria, as well as industrially used xanthan.

Genes:
* pgaC (NCTC12735_00525): glycosyl transferase family protein [K11936; EC 2.4.1.-]
